Gluconeogenesis in Paenibacillus polysaccharolyticus

Class: Carbohydrate biosynthesis. Proteins placed by automatic annotation (unreviewed entries).

Member: glucose-6-phosphate isomerase (EC 5.3.1.9). Genes: pgi (SAMN05720606_10576, A0A1G5G322)
  alpha-D-glucose 6-phosphate = beta-D-fructose 6-phosphate [RHEA:11816]
Member: triose-phosphate isomerase (EC 5.3.1.1). Genes: tpiA (SAMN05720606_12849, A0A1G5LJX5)
  D-glyceraldehyde 3-phosphate = dihydroxyacetone phosphate [RHEA:18585]
Member: L-serine ammonia-lyase (EC 4.3.1.17). Genes: SAMN05720606_106133 (A0A1G5GZI6)
  L-serine = pyruvate + NH4(+) [RHEA:19169]
